Organism: Natronorubrum bangense JCM 10635, genome GCF_004799645.1 (Euryarchaeota); 9 of 10 orthologous groups of one pathway present.

- PyrB, Asparta (COG0540; Hte carbamoyltransferase, catalytic subunit): DV706_RS13275 (WP_049889737.1, 312 aa)
- AllB, Dihydroorotase (COG0044; EC 3.5.2.3): DV706_RS20195 (WP_006067389.1, 457 aa), DV706_RS21305 (WP_083902081.1, 448 aa)
  (S)-dihydroorotate + H2O = N-carbamoyl-L-aspartate + H(+)
- PyrD, Dihydroorotate dehydrogenase (COG0167; EC 1.3.5.2): DV706_RS20165 (WP_006067395.1, 356 aa)
  (S)-dihydroorotate + a quinone = orotate + a quinol
- PyrE, Orotate phosphoribosyltransferase (COG0461; EC 2.4.2.10): DV706_RS09995 (WP_006064755.1, 175 aa)
  orotidine 5'-phosphate + diphosphate = orotate + 5-phospho-alpha-D-ribose 1-diphosphate
- PyrF, Orotidine-5'-phosphate decarboxylase (COG0284; EC 4.1.1.23): DV706_RS00320 (WP_006067740.1, 266 aa)
  orotidine 5'-phosphate + H(+) = UMP + CO2
- Adk, Adenylate kinase (COG0563; EC 2.7.4.3): DV706_RS00550 (WP_006067784.1, 211 aa)
  AMP + ATP = 2 ADP
- PyrH, Uridylate kinase (COG0528; EC 2.7.4.22): DV706_RS05030 (WP_006066215.1, 241 aa)
  UMP + ATP = UDP + ADP
- Ndk, Nucleoside diphosphate kinase (COG0105; EC 2.7.4.6): DV706_RS11765 (WP_006064295.1, 154 aa)
  (1) a ribonucleoside 5'-diphosphate + ATP = a ribonucleoside 5'-triphosphate + ADP. (2) a 2'-deoxyribonucleoside 5'-diphosphate + ATP = a 2'-deoxyribonucleoside 5'-triphosphate + ADP
- PyrG, CTP synthase (UTP-ammonia lyase) (COG0504; EC 6.3.4.2): DV706_RS03515 (WP_006066523.1, 561 aa)
  UTP + L-glutamine + ATP + H2O = CTP + L-glutamate + ADP + phosphate + 2 H(+)
Not found in this genome: PyrC (COG0418)

Pathway or system: Pyrimidine biosynthesis.
